Histidine metabolism - Zonotrichia albicollis (white-throated sparrow)
KEGG pathway zab00340
Organism: Zonotrichia albicollis (white-throated sparrow) (Eukaryotes > Animals > Birds > Passeriformes)
The steps and any description are KEGG's general ones. This genome's genes are matched to them by orthology.
Class: Metabolism > Amino acid metabolism

Histidine degradation, histidine => N-formiminoglutamate => glutamate (module M00045, complete in this genome):
1) L-Histidine => Urocanate. L-Histidine <=> Urocanate + Ammonia (R01168, EC 4.3.1.3). Catalysed by histidine ammonia-lyase: HAL (102066110).
2) Urocanate => 4-Imidazolone-5-propanoate. 4-Imidazolone-5-propanoate <=> Urocanate + H2O (R02914, EC 4.2.1.49). Catalysed by urocanate hydratase: UROC1 (102066245).
3) 4-Imidazolone-5-propanoate => N-Formimino-L-glutamate. 4-Imidazolone-5-propanoate + H2O <=> N-Formimino-L-glutamate (R02288, EC 3.5.2.7). Catalysed by imidazolonepropionase: AMDHD1 (102065929).
4) N-Formimino-L-glutamate => N-Formyl-L-glutamate. Reaction R02286. No gene is listed for this step.
5) N-Formyl-L-glutamate => L-Glutamate. Reaction R00525. No gene is listed for this step.
Alternative to steps 4-5: N-Formimino-L-glutamate <=> L-Glutamate. 5-Formiminotetrahydrofolate + L-Glutamate <=> Tetrahydrofolate + N-Formimino-L-glutamate (R02287, EC 2.1.2.5). Catalysed by glutamate formiminotransferase / formiminotetrahydrofolate cyclodeaminase: FTCD (102073555).

Further reactions:
beta-Alanyl-N(pi)-methyl-L-histidine => N(pi)-Methyl-L-histidine. beta-Alanyl-N(pi)-methyl-L-histidine + H2O <=> beta-Alanine + N(pi)-Methyl-L-histidine (R03288, EC 3.4.13.20). Catalysed by beta-Ala-His dipeptidase: CNDP1 (102061545).
Imidazole-4-acetaldehyde => Imidazole-4-acetate. Imidazole-4-acetaldehyde + NAD+ + H2O <=> Imidazole-4-acetate + NADH + H+ (R04065, EC 1.2.1.3). Catalysed by aldehyde dehydrogenase (NAD+): 102061910, ALDH2 (102073427), 102074172; aldehyde dehydrogenase family 9 member A1: ALDH9A1 (102074492); aldehyde dehydrogenase family 7 member A1: ALDH7A1 (102066920).
N-Formyl-L-aspartate => L-Aspartate. N-Formyl-L-aspartate + H2O <=> Formate + L-Aspartate (R00526, EC 3.5.1.15). Catalysed by aspartoacylase: ASPA (102072028).
Carnosine => L-Histidine. Carnosine + H2O <=> beta-Alanine + L-Histidine (R01166, EC 3.4.13.18, 3.4.13.20). Catalysed by beta-Ala-His dipeptidase: CNDP1; cytosolic nonspecific dipeptidase: CNDP2 (102061994).
L-Histidine => Histamine. L-Histidine <=> Histamine + CO2 (R01167, EC 4.1.1.22). Catalysed by histidine decarboxylase: HDC (102070884).
Histamine => N-Methylhistamine. S-Adenosyl-L-methionine + Histamine <=> S-Adenosyl-L-homocysteine + N-Methylhistamine (R02155, EC 2.1.1.8). Catalysed by histamine N-methyltransferase: 102074954.
N-Methylhistamine => Methylimidazole acetaldehyde. N-Methylhistamine + H2O + Oxygen <=> Methylimidazole acetaldehyde + Ammonia + Hydrogen peroxide (R04674, EC 1.4.3.4). Catalysed by monoamine oxidase: MAOB (102072537), 102072722.
Methylimidazole acetaldehyde => Methylimidazoleacetic acid. Methylimidazole acetaldehyde + NAD+ + H2O <=> Methylimidazoleacetic acid + NADH + H+ (R04996, EC 1.2.1.5). Catalysed by aldehyde dehydrogenase (NAD(P)+): ALDH3B1 (102071679).
Carnosine => beta-Alanyl-N(pi)-methyl-L-histidine. S-Adenosyl-L-methionine + Carnosine <=> S-Adenosyl-L-homocysteine + beta-Alanyl-N(pi)-methyl-L-histidine (R02144, EC 2.1.1.22). Catalysed by carnosine N-methyltransferase: CARNMT1 (102061733); carnosine N-methyltransferase: 102075357.

Modules complete in this genome:
Histidine degradation, histidine => N-formiminoglutamate => glutamate (M00045)
